RNA polymerase - Solidesulfovibrio magneticus
KEGG pathway dma03020
Organism: Solidesulfovibrio magneticus (Prokaryotes > Bacteria > Thermodesulfobacteriota > Solidesulfovibrio)
Genes are placed on KEGG's reference pathway by orthology. The organism may not use every step.
Class: Genetic Information Processing > Transcription

## Genes
* rpoA (DMR_12460): DNA-directed RNA polymerase alpha subunit [K03040; EC 2.7.7.6]
* rpoB (DMR_31160): DNA-directed RNA polymerase beta subunit [K03043; EC 2.7.7.6]
* rpoC (DMR_31150): DNA-directed RNA polymerase beta' subunit [K03046; EC 2.7.7.6]
* rpoZ (DMR_19960): DNA-directed RNA polymerase omega subunit [K03060; EC 2.7.7.6]
